# DNA replication - Tetragenococcus osmophilus
KEGG pathway too03030
Organism: Tetragenococcus osmophilus (Prokaryotes > Bacteria > Bacilli > Tetragenococcus)
Derived from the reference map by orthology, which does not show that the pathway is active here.
Class: Genetic Information Processing > Replication and repair

[Genes]
  C7K38_00550: exonuclease [K02342; EC 2.7.7.7]
  C7K38_07665: DNA polymerase III subunit alpha [K02337; EC 2.7.7.7]
  polC (C7K38_08280): PolC-type DNA polymerase III [K03763; EC 2.7.7.7]
  C7K38_07035: DNA polymerase III subunit gamma/tau [K02343; EC 2.7.7.7]
  holB (C7K38_07060): DNA polymerase III subunit delta' [K02341; EC 2.7.7.7]
  C7K38_09775: DNA polymerase III subunit delta [K02340; EC 2.7.7.7]
  C7K38_04405: DNA polymerase III subunit beta [K02338; EC 2.7.7.7]
  C7K38_04345: replicative DNA helicase [K02314; EC 5.6.2.3]
  C7K38_08020: DNA primase [K02316; EC 2.7.7.101]
  C7K38_04370: single-stranded DNA-binding protein [K03111]
  C7K38_09440: ribonuclease HI [K03469; EC 3.1.26.4]
  C7K38_10385: ribonuclease HII [K03470; EC 3.1.26.4]
  C7K38_00415: ribonuclease HIII [K03471; EC 3.1.26.4]
  C7K38_10030: DNA polymerase I [K02335; EC 2.7.7.7]
  ligA (C7K38_09860): DNA ligase [K01972; EC 6.5.1.2]
